Organism: Oryza sativa Japonica Group
Source: MapMan bin assignment (MapMan store resource 541)

Genes assigned to this bin (1):
- DBB1 (DNA damage-binding protein 1-like)

MapMan bin: DNA damage response > nucleotide excision repair (NER) > global genome nucleotide excision repair (GG-NER) > UV-damaged DNA-binding protein (UV-DDB) heterodimer > ubiquitination complex adapter component DDB1
Identifier: 14.6.1.3.1
Parent bin: DNA damage response > nucleotide excision repair (NER) > global genome nucleotide excision repair (GG-NER) > UV-damaged DNA-binding protein (UV-DDB) heterodimer
